Protoporphyrin-IX biosynthesis in Corynebacterium marinum DSM 44953

Class: Porphyrin-containing compound metabolism. Proteins placed by automatic annotation (unreviewed entries).

Sub-pathway: 5-aminolevulinate from L-glutamyl-tRNA(Glu)
Step 1 of 2: glutamyl-tRNA reductase (EC 1.2.1.70). Genes: hemA (B840_01535, A0A0B6TNX0)
  (S)-4-amino-5-oxopentanoate + tRNA(Glu) + NADP(+) = L-glutamyl-tRNA(Glu) + NADPH + H(+) [RHEA:12344]
Step 2 of 2: glutamate-1-semialdehyde 2,1-aminomutase (EC 5.4.3.8). Genes: hemL (B840_01595, A0A0B6TT76)
  (S)-4-amino-5-oxopentanoate = 5-aminolevulinate [RHEA:14265]

Sub-pathway: coproporphyrinogen-III from 5-aminolevulinate
Step 1 of 4: porphobilinogen synthase (EC 4.2.1.24). Genes: hemB (B840_01555, A0A0B6TJ44)
  2 5-aminolevulinate = porphobilinogen + 2 H2O + H(+) [RHEA:24064]
Step 4 of 4: uroporphyrinogen decarboxylase (EC 4.1.1.37). Genes: hemE (B840_01580, A0A0B6TJ49)
  uroporphyrinogen III + 4 H(+) = coproporphyrinogen III + 4 CO2 [RHEA:19865]
